(R)-pantothenate biosynthesis in Agrococcus carbonis

Class: Cofactor biosynthesis. Proteins placed by automatic annotation (unreviewed entries).

Sub-pathway: (R)-pantoate from 3-methyl-2-oxobutanoate
Step 1 of 2: 3-methyl-2-oxobutanoate hydroxymethyltransferase (EC 2.1.2.11). Genes: panB (SAMN04489719_0328, A0A1H1L0E8)
  (6R)-5,10-methylene-5,6,7,8-tetrahydrofolate + 3-methyl-2-oxobutanoate + H2O = 2-dehydropantoate + (6S)-5,6,7,8-tetrahydrofolate [RHEA:11824]
Step 2 of 2: 2-dehydropantoate 2-reductase (EC 1.1.1.169). Genes: SAMN04489719_2373 (A0A1H1SDX2)
  (R)-pantoate + NADP(+) = 2-dehydropantoate + NADPH + H(+) [RHEA:16233]

Sub-pathway: (R)-pantothenate from (R)-pantoate and beta-alanine
Step 1 of 1: pantoate--beta-alanine ligase (AMP-forming) (EC 6.3.2.1). Genes: panC (SAMN04489719_1811, A0A1H1QDT8)
  (R)-pantoate + beta-alanine + ATP = (R)-pantothenate + AMP + diphosphate + H(+) [RHEA:10912]
